L-isoleucine biosynthesis in Candidatus Endomicrobiellum trichonymphae

Class: Amino-acid biosynthesis. Proteins placed by automatic annotation (unreviewed entries).

Sub-pathway: 2-oxobutanoate from pyruvate
Step 1 of 3: (R)-citramalate synthase (EC 2.3.3.21). Genes: TGRD_723 (B1GYX1), ATZ36_15070 (A0A1E5ILV4), ATZ36_12805 (A0A1E5IMQ1), ATZ36_12935 (A0A1E5IMS2), ATZ36_12920 (A0A1E5INQ1)
  pyruvate + acetyl-CoA + H2O = (3R)-citramalate + CoA + H(+) [RHEA:19045]

Sub-pathway: L-isoleucine from 2-oxobutanoate
Step 1 of 4: acetolactate synthase (EC 2.2.1.6). Genes: TGRD_674 (B1GYS5), TGRD_675 (B1GYS6), ATZ36_02260 (A0A1E5IFF6), ATZ36_02250 (A0A1E5IFQ8), ATZ36_08635 (A0A1E5IGF5), ATZ36_08625 (A0A1E5IGJ9), ATZ36_14765 (A0A1E5ILR4), ATZ36_14760 (A0A1E5IN57)
  2 pyruvate + H(+) = (2S)-2-acetolactate + CO2 [RHEA:25249]
Step 2 of 4: ketol-acid reductoisomerase (NADP(+)) (EC 1.1.1.86); ketol-acid reductoisomerase [NAD(P)(+)] (EC 1.1.1.383). Genes: ilvC (TGRD_673, B1GYS4), ilvC (ATZ36_02265, A0A1E5IFG7), ilvC (ATZ36_14755, A0A1E5ILM4)
  (2R)-2,3-dihydroxy-3-methylbutanoate + NADP(+) = (2S)-2-acetolactate + NADPH + H(+) [RHEA:22068]
  (2R,3R)-2,3-dihydroxy-3-methylpentanoate + NADP(+) = (S)-2-ethyl-2-hydroxy-3-oxobutanoate + NADPH + H(+) [RHEA:13493]
Step 3 of 4: dihydroxy-acid dehydratase (EC 4.2.1.9). Genes: ilvD (ATZ36_02240, A0A1E5IFE8), ilvD (ATZ36_14770, A0A1E5ILL0)
  (2R)-2,3-dihydroxy-3-methylbutanoate = 3-methyl-2-oxobutanoate + H2O [RHEA:24809]
  (2R,3R)-2,3-dihydroxy-3-methylpentanoate = (S)-3-methyl-2-oxopentanoate + H2O [RHEA:27694]
Step 4 of 4: branched-chain-amino-acid transaminase (EC 2.6.1.42). Genes: ilvE (ATZ36_13210, A0A1E5IMJ2)
  L-leucine + 2-oxoglutarate = 4-methyl-2-oxopentanoate + L-glutamate [RHEA:18321]
  L-isoleucine + 2-oxoglutarate = (S)-3-methyl-2-oxopentanoate + L-glutamate [RHEA:24801]
  L-valine + 2-oxoglutarate = 3-methyl-2-oxobutanoate + L-glutamate [RHEA:24813]
Step 4 of 4: branched-chain-amino-acid transaminase (EC 2.6.1.42). Genes: ilvE (TGRD_635, B1GYN6), ilvE (ATZ36_13430, A0A1E5IMH6)
  L-leucine + 2-oxoglutarate = 4-methyl-2-oxopentanoate + L-glutamate [RHEA:18321]
  L-valine + 2-oxoglutarate = 3-methyl-2-oxobutanoate + L-glutamate [RHEA:24813]
  L-isoleucine + 2-oxoglutarate = (S)-3-methyl-2-oxopentanoate + L-glutamate [RHEA:24801]
Step 4 of 4: branched-chain-amino-acid transaminase (EC 2.6.1.42). Genes: ilvE (ATZ36_17470, A0A1E5IJS3)
  L-valine + 2-oxoglutarate = 3-methyl-2-oxobutanoate + L-glutamate [RHEA:24813]
  L-isoleucine + 2-oxoglutarate = (S)-3-methyl-2-oxopentanoate + L-glutamate [RHEA:24801]
  L-leucine + 2-oxoglutarate = 4-methyl-2-oxopentanoate + L-glutamate [RHEA:18321]
